Organism: Paenibacillus sacheonensis. Proteins placed by automatic annotation (unreviewed entries).

Sub-pathway: allantoate from (S)-allantoin
Step 1 of 1: allantoinase (EC 3.5.2.5). Genes: allB (GT003_04660, A0A7X4YL36)
  (S)-allantoin + H2O = allantoate + H(+) [RHEA:17029]

Pathway: (S)-allantoin degradation (nitrogen metabolism) in Paenibacillus sacheonensis.
